EMBL GEMs Sphaerobacter thermophilus DSM 20745: Transport, Inner Membrane
Organism: Sphaerobacter thermophilus DSM 20745
112 reactions and 62 genes.
The model file names no subsystems; reactions are grouped by the subsystem or pathway that their identifiers have in BiGG, VMH, KEGG or MetaCyc, so a group may be only a fragment of its pathway.

- 2-dodecanoyl-sn-glycerol 3-phosphate [periplasm] => 2-dodecanoyl-sn-glycerol 3-phosphate [cytosol]. 2-Acyl-sn-glycero-3-phosphatidate (n-C12:0) transporter via facilitated diffusion (periplasm), no gene assigned.
- 2-tetradecanoyl-sn-glycerol 3-phosphate [periplasm] => 2-tetradecanoyl-sn-glycerol 3-phosphate [cytosol]. 2-Acyl-sn-glycero-3-phosphatidate (n-C14:0) transporter via facilitated diffusion (periplasm), no gene assigned.
- 2-hexadecanoyl-sn-glycerol 3-phosphate [periplasm] => 2-hexadecanoyl-sn-glycerol 3-phosphate [cytosol]. 2-Acyl-sn-glycero-3-phosphatidate (n-C16:0) transporter via facilitated diffusion (periplasm), no gene assigned.
- 2-hexadec-9-enoyl-sn-glycerol 3-phosphate [periplasm] => 2-hexadec-9-enoyl-sn-glycerol 3-phosphate [cytosol]. 2-Acyl-sn-glycero-3-phosphatidate (n-C16:1) transporter via facilitated diffusion (periplasm), no gene assigned.
- 2-octadecanoyl-sn-glycerol 3-phosphate [periplasm] => 2-octadecanoyl-sn-glycerol 3-phosphate [cytosol]. 2-Acyl-sn-glycero-3-phosphatidate (n-C18:0) transporter via facilitated diffusion (periplasm), no gene assigned.
- 2-octadec-11-enoyl-sn-glycerol 3-phosphate [periplasm] => 2-octadec-11-enoyl-sn-glycerol 3-phosphate [cytosol]. 2-Acyl-sn-glycero-3-phosphatidate (n-C18:1) transporter via facilitated diffusion (periplasm), no gene assigned.
- 2-Acyl-sn-glycero-3-phosphoethanolamine (n-C12:0) [periplasm] => 2-Acyl-sn-glycero-3-phosphoethanolamine (n-C12:0) [cytosol]. 2-Acyl-sn-glycero-3-phosphoethanolamine (n-C12:0) transporter via facilitated diffusion (periplasm), no gene assigned.
- 2-Acyl-sn-glycero-3-phosphoethanolamine (n-C14:0) [periplasm] => 2-Acyl-sn-glycero-3-phosphoethanolamine (n-C14:0) [cytosol]. 2-Acyl-sn-glycero-3-phosphoethanolamine (n-C14:0) transporter via facilitated diffusion (periplasm), no gene assigned.
- 2-Acyl-sn-glycero-3-phosphoethanolamine (n-C14:1) [periplasm] => 2-Acyl-sn-glycero-3-phosphoethanolamine (n-C14:1) [cytosol]. 2-Acyl-sn-glycero-3-phosphoethanolamine (n-C14:1) transporter via facilitated diffusion (periplasm), no gene assigned.
- 2-Acyl-sn-glycero-3-phosphoethanolamine (n-C16:0) [periplasm] => 2-Acyl-sn-glycero-3-phosphoethanolamine (n-C16:0) [cytosol]. 2-Acyl-sn-glycero-3-phosphoethanolamine (n-C16:0) transporter via facilitated diffusion (periplasm), no gene assigned.
- 2-Acyl-sn-glycero-3-phosphoethanolamine (n-C16:1) [periplasm] => 2-Acyl-sn-glycero-3-phosphoethanolamine (n-C16:1) [cytosol]. 2-Acyl-sn-glycero-3-phosphoethanolamine (n-C16:1) transporter via facilitated diffusion (periplasm), no gene assigned.
- 2-Acyl-sn-glycero-3-phosphoethanolamine (n-C18:0) [periplasm] => 2-Acyl-sn-glycero-3-phosphoethanolamine (n-C18:0) [cytosol]. 2-Acyl-sn-glycero-3-phosphoethanolamine (n-C18:0) transporter via facilitated diffusion (periplasm), no gene assigned.
- 2-Acyl-sn-glycero-3-phosphoethanolamine (n-C18:1) [periplasm] => 2-Acyl-sn-glycero-3-phosphoethanolamine (n-C18:1) [cytosol]. 2-Acyl-sn-glycero-3-phosphoethanolamine (n-C18:1) transporter via facilitated diffusion (periplasm), no gene assigned.
- 2-Acyl-sn-glycero-3-phosphoglycerol (n-C12:0) [periplasm] => 2-Acyl-sn-glycero-3-phosphoglycerol (n-C12:0) [cytosol]. 2-Acyl-sn-glycero-3-phosphoglycerol (n-C12:0) transporter via facilitated diffusion (periplasm), no gene assigned.
- 2-Acyl-sn-glycero-3-phosphoglycerol (n-C14:0) [periplasm] => 2-Acyl-sn-glycero-3-phosphoglycerol (n-C14:0) [cytosol]. 2-Acyl-sn-glycero-3-phosphoglycerol (n-C14:0) transporter via facilitated diffusion (periplasm), no gene assigned.
- 2-Acyl-sn-glycero-3-phosphoglycerol (n-C14:1) [periplasm] => 2-Acyl-sn-glycero-3-phosphoglycerol (n-C14:1) [cytosol]. 2-Acyl-sn-glycero-3-phosphoglycerol (n-C14:1) transporter via facilitated diffusion (periplasm), no gene assigned.
- 2-Acyl-sn-glycero-3-phosphoglycerol (n-C16:0) [periplasm] => 2-Acyl-sn-glycero-3-phosphoglycerol (n-C16:0) [cytosol]. 2-Acyl-sn-glycero-3-phosphoglycerol (n-C16:0) transporter via facilitated diffusion (periplasm), no gene assigned.
- 2-Acyl-sn-glycero-3-phosphoglycerol (n-C16:1) [periplasm] => 2-Acyl-sn-glycero-3-phosphoglycerol (n-C16:1) [cytosol]. 2-Acyl-sn-glycero-3-phosphoglycerol (n-C16:1) transporter via facilitated diffusion (periplasm), no gene assigned.
- 2-Acyl-sn-glycero-3-phosphoglycerol (n-C18:0) [periplasm] => 2-Acyl-sn-glycero-3-phosphoglycerol (n-C18:0) [cytosol]. 2-Acyl-sn-glycero-3-phosphoglycerol (n-C18:0) transporter via facilitated diffusion (periplasm), no gene assigned.
- 2-Acyl-sn-glycero-3-phosphoglycerol (n-C18:1) [periplasm] => 2-Acyl-sn-glycero-3-phosphoglycerol (n-C18:1) [cytosol]. 2-Acyl-sn-glycero-3-phosphoglycerol (n-C18:1) transporter via facilitated diffusion (periplasm), no gene assigned.
- H+ [periplasm] + 2-Dehydro-D-gluconate [periplasm] => H+ [cytosol] + 2-Dehydro-D-gluconate [cytosol]. 2DHGLCNkt tpp, no gene assigned.
- H+ [periplasm] + 4-Hydroxybenzaldehyde [periplasm] => H+ [cytosol] + 4-Hydroxybenzaldehyde [cytosol]. 4-hydroxybenzoaldehyde transport in via proton symport  (periplasm), no gene assigned.
- H+ [periplasm] + 4-Hydroxyphenylacetate [periplasm] => H+ [cytosol] + 4-Hydroxyphenylacetate [cytosol]. 4 hydroxyphenylacetate transport in via proton symport periplasm, encoded by WP_012872545.1 or WP_012873768.1.
- 2-Oxoglutarate [periplasm] + H+ [periplasm] <=> 2-Oxoglutarate [cytosol] + H+ [cytosol]. 2-oxoglutarate reversible transport via symport (periplasm), encoded by WP_012872415.1.
- ATP [cytosol] + H2O [cytosol] + D-Alanyl-D-alanine [periplasm] => ADP [cytosol] + D-Alanyl-D-alanine [cytosol] + H+ [cytosol] + Phosphate [cytosol]. D-alanyl-D-alanine (DalaDala) transport via ABC system (periplasm), encoded by (WP_012871163.1 and WP_012873368.1 and WP_012873474.1 and WP_012873475.1 and WP_012873863.1) or (WP_012871163.1 and WP_012873474.1 and WP_012873475.1 and WP_012873863.1 and WP_083776202.1).
- L-Arginine [cytosol] + H+ [periplasm] => H+ [cytosol] + L-Arginine [periplasm]. L-arginine transport out via proton antiport (cytoplasm to periplasm), encoded by WP_012872434.1.
- Arsenite [cytosol] + Sodium [periplasm] => Sodium [cytosol] + Arsenite [periplasm]. Arsenite transporter via sodium antiport (periplasm), encoded by WP_052295347.1.
- ATP [cytosol] + H2O [cytosol] + Butanesulfonate [periplasm] => ADP [cytosol] + Butanesulfonate [cytosol] + H+ [cytosol] + Phosphate [cytosol]. Butanesulfonate transport via ABC system (periplasm), encoded by WP_012873158.1 and WP_012873159.1 and WP_012873160.1.
- Butyrate (n-C4:0) [periplasm] + H+ [periplasm] <=> Butyrate (n-C4:0) [cytosol] + H+ [cytosol]. Butyrate transport via proton symport, reversible (periplasm), no gene assigned.
- H+ [periplasm] + Benzaldehyde [periplasm] => H+ [cytosol] + Benzaldehyde [cytosol]. Benzaldehyde transport in via proton symport (periplasm), no gene assigned.
- ATP [cytosol] + H2O [cytosol] + Calcium [periplasm] => ADP [cytosol] + Calcium [cytosol] + H+ [cytosol] + Phosphate [cytosol]. Calcium transport via ABC system (periplasm) (EC 3.6.3.8), encoded by WP_012871833.1.
- ATP [cytosol] + H2O [cytosol] + Cys-Gly [periplasm] => ADP [cytosol] + Cys-Gly [cytosol] + H+ [cytosol] + Phosphate [cytosol]. L-Cysteinylglycine (Cys-Gly) transport via ABC system (periplasm), encoded by (WP_012871163.1 and WP_012873368.1 and WP_012873474.1 and WP_012873475.1 and WP_012873863.1) or (WP_012871163.1 and WP_012873474.1 and WP_012873475.1 and WP_012873863.1 and WP_083776202.1).
- Phosphoenolpyruvate [cytosol] + N,N'-diacetylchitobiose [periplasm] => Diacetylchitobiose-6-phosphate [cytosol] + Pyruvate [cytosol]. Chitobiose transport via PEP:Pyr PTS (periplasm), encoded by WP_012873553.1.
- CO2 [periplasm] <=> CO2 [cytosol]. CO2 transporter via diffusion (periplasm), spontaneous (no gene).
- L-Cysteine [cytosol] => L-Cysteine [periplasm]. L-cysteine export via facilitated transport, encoded by WP_012872903.1.
- D-Alanine [periplasm] + H+ [periplasm] => D-Alanine [cytosol] + H+ [cytosol]. D-alanine transport in via proton symport (periplasm), no gene assigned.
- ATP [cytosol] + H2O [cytosol] + Ethanesulfonate [periplasm] => ADP [cytosol] + Ethanesulfonate [cytosol] + H+ [cytosol] + Phosphate [cytosol]. Ethanesulfonate transport via ABC system (periplasm), encoded by (WP_012871979.1 and WP_012872661.1 and WP_012873159.1) or (WP_012873158.1 and WP_012873159.1 and WP_012873160.1).
- Ethanol [periplasm] <=> Ethanol [cytosol]. Ethanol reversible transport via diffusion (periplasm), spontaneous (no gene).
- ATP [cytosol] + CoA [cytosol] + H+ [periplasm] + Isobutyrate [periplasm] => AMP [cytosol] + H+ [cytosol] + Diphosphate [cytosol] + Isobutyryl-CoA [cytosol]. Fatty-acid--CoA ligase (isobutanoate transport via vectoral Co-A coupling), encoded by WP_012872996.1.
- ATP [cytosol] + CoA [cytosol] + Butyrate (n-C4:0) [periplasm] + H+ [periplasm] => AMP [cytosol] + Butanoyl-CoA [cytosol] + H+ [cytosol] + Diphosphate [cytosol]. Fatty-acid--CoA ligase (butanoate transport via vectoral Co-A coupling), encoded by WP_012872996.1.
- ATP [cytosol] + CoA [cytosol] + H+ [periplasm] + 3-Methylbutanoic acid [periplasm] => AMP [cytosol] + H+ [cytosol] + Diphosphate [cytosol] + Isovaleryl-CoA [cytosol]. Fatty-acid--CoA ligase (isovalerate transport via vectoral Co-A coupling), encoded by WP_012872996.1.
- GTP [cytosol] + H2O [cytosol] + Fe3+ [periplasm] => Fe3+ [cytosol] + GDP [cytosol] + H+ [cytosol] + Phosphate [cytosol]. Iron (III) transport via ABC system (GTP) (periplasm), no gene assigned.
- Enterochelin [cytosol] + H+ [periplasm] => H+ [cytosol] + Enterochelin [periplasm]. Enterochelin transport (secretion), encoded by WP_012873427.1 or WP_083776156.1.
- ATP [cytosol] + H2O [cytosol] + Glycerophosphoglycerol [periplasm] => ADP [cytosol] + Glycerophosphoglycerol [cytosol] + H+ [cytosol] + Phosphate [cytosol]. Sn-glycerol-3-phosphoglycerol transport via ABC system (periplasm), no gene assigned.
- L-Galactonate [periplasm] + H+ [periplasm] => L-Galactonate [cytosol] + H+ [cytosol]. L-galactonate transport via proton symport (periplasm), encoded by WP_012872545.1 or WP_012873817.1.
- D-Galacturonate [periplasm] + H+ [periplasm] <=> D-Galacturonate [cytosol] + H+ [cytosol]. D-galacturonate transport via proton symport, reversible (periplasm), encoded by WP_012873813.1.
- D-Glucuronate [periplasm] + H+ [periplasm] <=> D-Glucuronate [cytosol] + H+ [cytosol]. D-glucuronate transport via proton symport, reversible (periplasm), encoded by WP_012873813.1.
- L-Glutamate [periplasm] + Sodium [periplasm] => L-Glutamate [cytosol] + Sodium [cytosol]. Na+/glutamate symport (periplasm), no gene assigned.
- Glycerol [cytosol] <=> Glycerol [periplasm]. Glycerol transport via channel (periplasm), encoded by WP_012873559.1 (can also be spontaneous).
- H2O [periplasm] <=> H2O [cytosol]. H2O transport via diffusion (periplasm), spontaneous (no gene).
- H+ [periplasm] + Hexanoate (n-C6:0) [periplasm] <=> H+ [cytosol] + Hexanoate (n-C6:0) [cytosol]. Hexanoate transport via proton symport, reversible (periplasm), no gene assigned.
- ATP [cytosol] + H2O [cytosol] + L-Isoleucine [periplasm] => ADP [cytosol] + H+ [cytosol] + L-Isoleucine [cytosol] + Phosphate [cytosol]. L-isoleucine transport via ABC system (periplasm), encoded by (WP_012873247.1 and WP_012873248.1 and WP_012873250.1 and WP_083776168.1) or (WP_012872623.1 and WP_012873333.1 and WP_012873546.1 and WP_012873548.1 and WP_041400457.1) or (WP_012872623.1 and WP_012873548.1 and WP_012873549.1 and WP_041400457.1 and WP_083776175.1) or (WP_012873155.1 and WP_012873250.1 and WP_012873546.1 and WP_012873548.1 and WP_041400457.1).
- ATP [cytosol] + H2O [cytosol] + Isethionic acid [periplasm] => ADP [cytosol] + H+ [cytosol] + Isethionic acid [cytosol] + Phosphate [cytosol]. Isethionate transport via ABC system (periplasm), encoded by (WP_012871979.1 and WP_012872661.1 and WP_012873159.1) or (WP_012873158.1 and WP_012873159.1 and WP_012873160.1).
- ATP [cytosol] + H2O [cytosol] + L-Leucine [periplasm] => ADP [cytosol] + H+ [cytosol] + L-Leucine [cytosol] + Phosphate [cytosol]. L-leucine transport via ABC system (periplasm), encoded by (WP_012872623.1 and WP_012873333.1 and WP_012873548.1 and WP_041400457.1) or (WP_012873247.1 and WP_012873248.1 and WP_012873250.1 and WP_083776168.1) or (WP_012872622.1 and WP_012872623.1 and WP_012872624.1 and WP_012872625.1 and WP_041400077.1) or (WP_012872623.1 and WP_012873333.1 and WP_012873546.1 and WP_012873548.1 and WP_041400457.1) or (WP_012872623.1 and WP_012873548.1 and WP_012873549.1 and WP_041400457.1 and WP_083776175.1) or (WP_012873155.1 and WP_012873250.1 and WP_012873546.1 and WP_012873548.1 and WP_041400457.1).
- L-Lysine [cytosol] + H+ [periplasm] => H+ [cytosol] + L-Lysine [periplasm]. L-lysine transport out via proton antiport (cytoplasm to periplasm), encoded by WP_012872434.1.
- Methanol [periplasm] <=> Methanol [cytosol]. Methanol reversible transport via diffusion (periplasm), spontaneous (no gene).
- H+ [periplasm] + Mn2+ [periplasm] => H+ [cytosol] + Mn2+ [cytosol]. Manganese (Mn+2) transport in via proton symport (periplasm), encoded by WP_012873499.1.
- ATP [cytosol] + H2O [cytosol] + Methanesulfonate [periplasm] => ADP [cytosol] + H+ [cytosol] + Methanesulfonate [cytosol] + Phosphate [cytosol]. Methanesulfonate transport via ABC system (periplasm), encoded by (WP_012871979.1 and WP_012872661.1 and WP_012873159.1) or (WP_012873158.1 and WP_012873159.1 and WP_012873160.1).
- Formate [cytosol] + Oxalate [periplasm] <=> Oxalate [cytosol] + Formate [periplasm]. Oxalate:Formate antiporter (periplasm), no gene assigned.
- ATP [cytosol] + H2O [cytosol] + 1,2-didodecanoyl-sn-glycerol 3-phosphate [cytosol] => ADP [cytosol] + H+ [cytosol] + Phosphate [cytosol] + 1,2-didodecanoyl-sn-glycerol 3-phosphate [periplasm]. Phosphatidate transport via ABC system (n-C12:0, periplasm), encoded by WP_012870885.1 or WP_012871670.1.
- ATP [cytosol] + H2O [cytosol] + 1,2-ditetradecanoyl-sn-glycerol 3-phosphate [cytosol] => ADP [cytosol] + H+ [cytosol] + Phosphate [cytosol] + 1,2-ditetradecanoyl-sn-glycerol 3-phosphate [periplasm]. Phosphatidate transport via ABC system (n-C14:0, periplasm), encoded by WP_012870885.1 or WP_012871670.1.
- ATP [cytosol] + H2O [cytosol] + 1,2-dihexadecanoyl-sn-glycerol 3-phosphate [cytosol] => ADP [cytosol] + H+ [cytosol] + Phosphate [cytosol] + 1,2-dihexadecanoyl-sn-glycerol 3-phosphate [periplasm]. Phosphatidate transport via ABC system (n-C16:0, periplasm), encoded by WP_012870885.1 or WP_012871670.1.
- ATP [cytosol] + H2O [cytosol] + 1,2-dihexadec-9-enoyl-sn-glycerol 3-phosphate [cytosol] => ADP [cytosol] + H+ [cytosol] + Phosphate [cytosol] + 1,2-dihexadec-9-enoyl-sn-glycerol 3-phosphate [periplasm]. Phosphatidate transport via ABC system (n-C16:1, periplasm), encoded by WP_012870885.1 or WP_012871670.1.
- ATP [cytosol] + H2O [cytosol] + 1,2-dioctadecanoyl-sn-glycerol 3-phosphate [cytosol] => ADP [cytosol] + H+ [cytosol] + Phosphate [cytosol] + 1,2-dioctadecanoyl-sn-glycerol 3-phosphate [periplasm]. Phosphatidate transport via ABC system (n-C18:0, periplasm), encoded by WP_012870885.1 or WP_012871670.1.
- ATP [cytosol] + H2O [cytosol] + 1,2-dioctadec-11-enoyl-sn-glycerol 3-phosphate [cytosol] => ADP [cytosol] + H+ [cytosol] + Phosphate [cytosol] + 1,2-dioctadec-11-enoyl-sn-glycerol 3-phosphate [periplasm]. Phosphatidate transport via ABC system (n-C18:1, periplasm), encoded by WP_012870885.1 or WP_012871670.1.
- ATP [cytosol] + H2O [cytosol] + Phosphatidylethanolamine (didodecanoyl, n-C12:0) [cytosol] => ADP [cytosol] + H+ [cytosol] + Phosphate [cytosol] + Phosphatidylethanolamine (didodecanoyl, n-C12:0) [periplasm]. Phosphatidylethanolamine transport via ABC system (n-C12:0, periplasm), encoded by WP_012870885.1 or WP_012871670.1.
- ATP [cytosol] + H2O [cytosol] + Phosphatidylethanolamine (ditetradecanoyl, n-C14:0) [cytosol] => ADP [cytosol] + H+ [cytosol] + Phosphate [cytosol] + Phosphatidylethanolamine (ditetradecanoyl, n-C14:0) [periplasm]. Phosphatidylethanolamine transport via ABC system (n-C14:0, periplasm), encoded by WP_012870885.1 or WP_012871670.1.
- ATP [cytosol] + H2O [cytosol] + Phosphatidylethanolamine (ditetradec-7-enoyl, n-C14:1) [cytosol] => ADP [cytosol] + H+ [cytosol] + Phosphate [cytosol] + Phosphatidylethanolamine (ditetradec-7-enoyl, n-C14:1) [periplasm]. Phosphatidylethanolamine transport via ABC system (n-C14:1, periplasm), encoded by WP_012870885.1 or WP_012871670.1.
- ATP [cytosol] + H2O [cytosol] + Phosphatidylethanolamine (dihexadecanoyl, n-C16:0) [cytosol] => ADP [cytosol] + H+ [cytosol] + Phosphate [cytosol] + Phosphatidylethanolamine (dihexadecanoyl, n-C16:0) [periplasm]. Phosphatidylethanolamine transport via ABC system (n-C16:0, periplasm), encoded by WP_012870885.1 or WP_012871670.1.
- ATP [cytosol] + H2O [cytosol] + Phosphatidylethanolamine (dihexadec-9enoyl, n-C16:1) [cytosol] => ADP [cytosol] + H+ [cytosol] + Phosphate [cytosol] + Phosphatidylethanolamine (dihexadec-9enoyl, n-C16:1) [periplasm]. Phosphatidylethanolamine transport via ABC system (n-C16:1, periplasm), encoded by WP_012870885.1 or WP_012871670.1.
- ATP [cytosol] + H2O [cytosol] + Phosphatidylethanolamine (dioctadecanoyl, n-C18:0) [cytosol] => ADP [cytosol] + H+ [cytosol] + Phosphate [cytosol] + Phosphatidylethanolamine (dioctadecanoyl, n-C18:0) [periplasm]. Phosphatidylethanolamine transport via ABC system (n-C18:0, periplasm), encoded by WP_012870885.1 or WP_012871670.1.
- ATP [cytosol] + H2O [cytosol] + Phosphatidylethanolamine (dioctadec-11-enoyl, n-C18:1) [cytosol] => ADP [cytosol] + H+ [cytosol] + Phosphate [cytosol] + Phosphatidylethanolamine (dioctadec-11-enoyl, n-C18:1) [periplasm]. Phosphatidylethanolamine transport via ABC system (n-C18:1, periplasm), encoded by WP_012870885.1 or WP_012871670.1.
- ATP [cytosol] + H2O [cytosol] + Phosphatidylglycerol (didodecanoyl, n-C12:0) [cytosol] => ADP [cytosol] + H+ [cytosol] + Phosphate [cytosol] + Phosphatidylglycerol (didodecanoyl, n-C12:0) [periplasm]. Phosphatidylglycerol transport via ABC system (n-C12:0, periplasm), encoded by WP_012870885.1 or WP_012871670.1.
- ATP [cytosol] + H2O [cytosol] + Phosphatidylglycerol (ditetradecanoyl, n-C14:0) [cytosol] => ADP [cytosol] + H+ [cytosol] + Phosphate [cytosol] + Phosphatidylglycerol (ditetradecanoyl, n-C14:0) [periplasm]. Phosphatidylglycerol transport via ABC system (n-C14:0, periplasm), encoded by WP_012870885.1 or WP_012871670.1.
- ATP [cytosol] + H2O [cytosol] + Phosphatidylglycerol (ditetradec-7-enoyl, n-C14:1) [cytosol] => ADP [cytosol] + H+ [cytosol] + Phosphate [cytosol] + Phosphatidylglycerol (ditetradec-7-enoyl, n-C14:1) [periplasm]. Phosphatidylglycerol transport via ABC system (n-C14:1, periplasm), encoded by WP_012870885.1 or WP_012871670.1.
- ATP [cytosol] + H2O [cytosol] + Phosphatidylglycerol (dihexadecanoyl, n-C16:0) [cytosol] => ADP [cytosol] + H+ [cytosol] + Phosphate [cytosol] + Phosphatidylglycerol (dihexadecanoyl, n-C16:0) [periplasm]. Phosphatidylglycerol transport via ABC system (n-C16:0, periplasm), encoded by WP_012870885.1 or WP_012871670.1.
- ATP [cytosol] + H2O [cytosol] + Phosphatidylglycerol (dihexadec-9-enoyl, n-C16:1) [cytosol] => ADP [cytosol] + H+ [cytosol] + Phosphate [cytosol] + Phosphatidylglycerol (dihexadec-9-enoyl, n-C16:1) [periplasm]. Phosphatidylglycerol transport via ABC system (n-C16:1, periplasm), encoded by WP_012870885.1 or WP_012871670.1.
- ATP [cytosol] + H2O [cytosol] + Phosphatidylglycerol (dioctadecanoyl, n-C18:0) [cytosol] => ADP [cytosol] + H+ [cytosol] + Phosphate [cytosol] + Phosphatidylglycerol (dioctadecanoyl, n-C18:0) [periplasm]. Phosphatidylglycerol transport via ABC system (n-C18:0, periplasm), encoded by WP_012870885.1 or WP_012871670.1.
- ATP [cytosol] + H2O [cytosol] + Phosphatidylglycerol (dioctadec-11-enoyl, n-C18:1) [cytosol] => ADP [cytosol] + H+ [cytosol] + Phosphate [cytosol] + Phosphatidylglycerol (dioctadec-11-enoyl, n-C18:1) [periplasm]. Phosphatidylglycerol transport via ABC system (n-C18:1, periplasm), encoded by WP_012870885.1 or WP_012871670.1.
- ATP [cytosol] + H2O [cytosol] + Phosphatidylglycerophosphate (didodecanoyl, n-C12:0) [cytosol] => ADP [cytosol] + H+ [cytosol] + Phosphate [cytosol] + Phosphatidylglycerophosphate (didodecanoyl, n-C12:0) [periplasm]. Phosphatidylglycerophosphate transport via ABC system (n-C12:0, periplasm), encoded by WP_012870885.1 or WP_012871670.1.
- ATP [cytosol] + H2O [cytosol] + Phosphatidylglycerophosphate (ditetradecanoyl, n-C14:0) [cytosol] => ADP [cytosol] + H+ [cytosol] + Phosphate [cytosol] + Phosphatidylglycerophosphate (ditetradecanoyl, n-C14:0) [periplasm]. Phosphatidylglycerophosphate transport via ABC system (n-C14:0, periplasm), encoded by WP_012870885.1 or WP_012871670.1.
- ATP [cytosol] + H2O [cytosol] + Phosphatidylglycerophosphate (ditetradec-7-enoyl, n-C14:1) [cytosol] => ADP [cytosol] + H+ [cytosol] + Phosphate [cytosol] + Phosphatidylglycerophosphate (ditetradec-7-enoyl, n-C14:1) [periplasm]. Phosphatidylglycerophosphate transport via ABC system (n-C14:1, periplasm), encoded by WP_012870885.1 or WP_012871670.1.
- ATP [cytosol] + H2O [cytosol] + Phosphatidylglycerophosphate (dihexadecanoyl, n-C16:0) [cytosol] => ADP [cytosol] + H+ [cytosol] + Phosphate [cytosol] + Phosphatidylglycerophosphate (dihexadecanoyl, n-C16:0) [periplasm]. Phosphatidylglycerophosphate transport via ABC system (n-C16:0, periplasm), encoded by WP_012870885.1 or WP_012871670.1.
- ATP [cytosol] + H2O [cytosol] + Phosphatidylglycerophosphate (dihexadec-9-enoyl, n-C16:1) [cytosol] => ADP [cytosol] + H+ [cytosol] + Phosphate [cytosol] + Phosphatidylglycerophosphate (dihexadec-9-enoyl, n-C16:1) [periplasm]. Phosphatidylglycerophosphate transport via ABC system (n-C16:1, periplasm), encoded by WP_012870885.1 or WP_012871670.1.
- ATP [cytosol] + H2O [cytosol] + Phosphatidylglycerophosphate (dioctadecanoyl, n-C18:0) [cytosol] => ADP [cytosol] + H+ [cytosol] + Phosphate [cytosol] + Phosphatidylglycerophosphate (dioctadecanoyl, n-C18:0) [periplasm]. Phosphatidylglycerophosphate transport via ABC system (n-C18:0, periplasm), encoded by WP_012870885.1 or WP_012871670.1.
- ATP [cytosol] + H2O [cytosol] + Phosphatidylglycerophosphate (dioctadec-11-enoyl, n-C18:1) [cytosol] => ADP [cytosol] + H+ [cytosol] + Phosphate [cytosol] + Phosphatidylglycerophosphate (dioctadec-11-enoyl, n-C18:1) [periplasm]. Phosphatidylglycerophosphate transport via ABC system (n-C18:1, periplasm), encoded by WP_012870885.1 or WP_012871670.1.
- H+ [periplasm] + Phenol [periplasm] => H+ [cytosol] + Phenol [cytosol]. Phenol transport in via proton symport (periplasm), no gene assigned.
- H2O [cytosol] + Diphosphate [cytosol] => 2 Phosphate [cytosol] + H+ [periplasm]. Inorganic diphosphatase (one proton translocation) (periplasm) (EC 3.6.1.1), encoded by WP_012872067.1.
- Sodium [periplasm] + Propionate (n-C3:0) [periplasm] => Sodium [cytosol] + Propionate (n-C3:0) [cytosol]. Na+/Propionate symporter (periplasm), no gene assigned.
- ATP [cytosol] + H2O [cytosol] + L-Proline [periplasm] => ADP [cytosol] + H+ [cytosol] + Phosphate [cytosol] + L-Proline [cytosol]. L-proline transport via ABC system (periplasm), encoded by (WP_012872651.1 and WP_012873806.1) or (WP_012872622.1 and WP_012872623.1 and WP_012872624.1 and WP_012872625.1 and WP_041400077.1).
- ATP [cytosol] + H2O [cytosol] + Putrescine [periplasm] => ADP [cytosol] + H+ [cytosol] + Phosphate [cytosol] + Putrescine [cytosol]. Putrescine transport via ABC system (periplasm) (EC 3.6.3.31), encoded by WP_012873731.1 or (WP_012871758.1 and WP_012871759.1 and WP_012871761.1 and WP_012873429.1) or (WP_012871759.1 and WP_012871761.1 and WP_012873429.1 and WP_083776181.1) or (WP_012873071.1 and WP_012873732.1 and WP_012873733.1 and WP_012873734.1).
- ATP [cytosol] + H2O [cytosol] + D-Ribose [periplasm] => ADP [cytosol] + H+ [cytosol] + Phosphate [cytosol] + D-Ribose [cytosol]. D-ribose transport via ABC system (periplasm) (EC 3.6.3.17), encoded by WP_012873930.1.
- H+ [periplasm] + Shikimate [periplasm] => H+ [cytosol] + Shikimate [cytosol]. Shikimate transport in via proton symport (periplasm), encoded by WP_012872415.1.
- ATP [cytosol] + H2O [cytosol] + Sulfoacetate [periplasm] => ADP [cytosol] + H+ [cytosol] + Phosphate [cytosol] + Sulfoacetate [cytosol]. Sulfoacetate transport via ABC system (periplasm), encoded by WP_012873158.1 and WP_012873159.1 and WP_012873160.1.
- ATP [cytosol] + H2O [cytosol] + Taurine [periplasm] => ADP [cytosol] + H+ [cytosol] + Phosphate [cytosol] + Taurine [cytosol]. Taurine transport via ABC system (periplasm) (EC 3.6.3.36), encoded by (WP_012871979.1 and WP_012872661.1 and WP_012873159.1) or (WP_012873158.1 and WP_012873159.1 and WP_012873160.1).
- ATP [cytosol] + H2O [cytosol] + L-Threonine [periplasm] => ADP [cytosol] + H+ [cytosol] + Phosphate [cytosol] + L-Threonine [cytosol]. L-threonine transport via ABC system (periplasm), encoded by (WP_012872623.1 and WP_012873333.1 and WP_012873546.1 and WP_012873548.1 and WP_041400457.1) or (WP_012872623.1 and WP_012873548.1 and WP_012873549.1 and WP_041400457.1 and WP_083776175.1) or (WP_012873155.1 and WP_012873250.1 and WP_012873546.1 and WP_012873548.1 and WP_041400457.1).
- H+ [periplasm] + L-Threonine [periplasm] <=> H+ [cytosol] + L-Threonine [cytosol]. L-threonine reversible transport via proton symport (periplasm), no gene assigned.
- Urea [periplasm] <=> Urea [cytosol]. Urea transport via facilitate diffusion (periplasm), encoded by WP_012873559.1.
- ATP [cytosol] + H2O [cytosol] + L-Valine [periplasm] => ADP [cytosol] + H+ [cytosol] + Phosphate [cytosol] + L-Valine [cytosol]. L-valine transport via ABC system (periplasm), encoded by (WP_012873247.1 and WP_012873248.1 and WP_012873250.1 and WP_083776168.1) or (WP_012872623.1 and WP_012873333.1 and WP_012873546.1 and WP_012873548.1 and WP_041400457.1) or (WP_012872623.1 and WP_012873548.1 and WP_012873549.1 and WP_041400457.1 and WP_083776175.1) or (WP_012873155.1 and WP_012873250.1 and WP_012873546.1 and WP_012873548.1 and WP_041400457.1).
- H+ [periplasm] + L-Xylulose [periplasm] => H+ [cytosol] + L-Xylulose [cytosol]. L-xylulose transport in via proton symport (periplasm), no gene assigned.
- L-Arabinose [periplasm] + H+ [periplasm] <=> L-Arabinose [cytosol] + H+ [cytosol]. L-arabinose transport via proton symport (periplasm), no gene assigned.
- L-Arabinose [cytosol] + H+ [periplasm] => H+ [cytosol] + L-Arabinose [periplasm]. L-arabinose transport via proton antiport (periplasm), encoded by WP_012871380.1.
- H+ [periplasm] + Arsenate [periplasm] <=> Arsenate [cytosol] + H+ [cytosol]. Arsenate reversible transport via symport (periplasm), encoded by WP_012870502.1.
- Arsenate [cytosol] + Sodium [periplasm] => Sodium [cytosol] + Arsenate [periplasm]. Arsenate transporter via sodium antiport (periplasm), encoded by WP_052295347.1.
- Citrate [cytosol] + H+ [periplasm] => H+ [cytosol] + Citrate [periplasm]. Citrate transport out via proton antiport (periplasm), no gene assigned.
- Succinate [cytosol] + Citrate [periplasm] => Citrate [cytosol] + Succinate [periplasm]. Citrate transport via succinate antiport (periplasm), encoded by WP_012871354.1.
- Lactose [cytosol] + H+ [periplasm] => H+ [cytosol] + Lactose [periplasm]. Lactose transport via proton aniport (periplasm), encoded by WP_012871380.1.
- H+ [periplasm] + Lactose [periplasm] <=> H+ [cytosol] + Lactose [cytosol]. Lactose transport via proton symport (periplasm), no gene assigned.
- H+ [periplasm] + Melibiose [periplasm] => H+ [cytosol] + Melibiose [cytosol]. Melibiose transport in via symport (periplasm), no gene assigned.
- Melibiose [cytosol] + H+ [periplasm] => H+ [cytosol] + Melibiose [periplasm]. Melibiose transport in via antiport (periplasm), encoded by WP_012871380.1.
- ATP [cytosol] + H2O [cytosol] + Spermidine [periplasm] => ADP [cytosol] + H+ [cytosol] + Phosphate [cytosol] + Spermidine [cytosol]. Spermidine transport via ABC system (periplasm) (EC 3.6.3.31), encoded by (WP_012871758.1 and WP_012871759.1 and WP_012871761.1 and WP_012873429.1) or (WP_012871759.1 and WP_012871761.1 and WP_012873429.1 and WP_083776181.1) or (WP_012873071.1 and WP_012873732.1 and WP_012873733.1 and WP_012873734.1).
- Spermidine [cytosol] + H+ [periplasm] => H+ [cytosol] + Spermidine [periplasm]. Spermidine transport out via proton antiport (periplasm), encoded by WP_012871264.1.